L-arginine biosynthesis in Gymnopus androsaceus JB14

Class: Amino-acid biosynthesis. Proteins placed by automatic annotation (unreviewed entries).

Sub-pathway: N(2)-acetyl-L-ornithine from L-glutamate
Step 1 of 4: amino-acid N-acetyltransferase (EC 2.3.1.1). Genes: BT96DRAFT_873968 (A0A6A4I897)
  L-glutamate + acetyl-CoA = N-acetyl-L-glutamate + CoA + H(+) [RHEA:24292]
Step 1 of 4: amino-acid N-acetyltransferase (EC 2.3.1.1); glutamate N-acetyltransferase (EC 2.3.1.35). Genes: BT96DRAFT_961993 (A0A6A4IGL8)
  L-glutamate + acetyl-CoA = N-acetyl-L-glutamate + CoA + H(+) [RHEA:24292]
  N(2)-acetyl-L-ornithine + L-glutamate = N-acetyl-L-glutamate + L-ornithine [RHEA:15349]
Step 2 of 4: acetylglutamate kinase (EC 2.7.2.8). Genes: BT96DRAFT_1047488 (A0A6A4HBC5)
  N-acetyl-L-glutamate + ATP = N-acetyl-L-glutamyl 5-phosphate + ADP [RHEA:14629]

Not placed at a step:
Other members. Genes: BT96DRAFT_915507 (A0A6A4I6Q5)
